One subsystem of EMBL GEMs Corynebacterium pilosum DSM 20521, a genome-scale metabolic model of Corynebacterium pilosum DSM 20521: 6 reactions and 9 genes.
The model file names no subsystems; reactions are grouped by the subsystem or pathway that their identifiers have in BiGG, VMH, KEGG or MetaCyc, so a group may be only a fragment of its pathway.

1. Alanine racemase, EC 5.1.1.1
   L-Alanine <=> D-Alanine  (cytosol)
   Genes: WP_018582530.1

2. D-Amino acid dehydrogenase, EC 1.4.99.1
   D-Alanine + FAD + H2O => FADH2 + Ammonium + Pyruvate  (cytosol)
   Genes: WP_048402775.1

3. L-asparaginase, EC 3.5.1.38
   L-Asparagine + H2O => L-Aspartate + Ammonium  (cytosol)
   Genes: WP_018580596.1

4. Asparagine synthase (glutamine-hydrolysing), EC 6.3.5.4
   L-Aspartate + ATP + L-Glutamine + H2O => AMP + L-Asparagine + L-Glutamate + H+ + Diphosphate  (cytosol)
   Genes: WP_026254207.1

5. Aspartate transaminase, EC 2.6.1.1
   2-Oxoglutarate + L-Aspartate <=> L-Glutamate + Oxaloacetate  (cytosol)
   Genes: WP_018580763.1 or WP_018580930.1 or WP_018582296.1 or WP_018582767.1

6. L-aspartase, EC 4.3.1.1
   L-Aspartate => Fumarate + Ammonium  (cytosol)
   Genes: WP_018581960.1

Genes: WP_018582530.1, WP_018580596.1, WP_026254207.1, WP_018581960.1, WP_018580763.1, WP_018580930.1, WP_018582296.1, WP_018582767.1, WP_048402775.1

Subsystem: Alanine and Aspartate Metabolism